One subsystem of 2137581.3 (emmamglass/ProbioticsAndWomensHealth), a genome-scale metabolic model of Ellagibacter isourolithinifaciens: 7 reactions and 5 genes.
The model file names no subsystems; reactions are grouped by the subsystem or pathway that their identifiers have in BiGG, VMH, KEGG or MetaCyc, so a group may be only a fragment of its pathway.
Identifiers like rim:ROI_31820 are KEGG genes, often of other species, which seem to stand in for this genome's matching genes.

reaction | equation | compartment | EC | gene rule | PMID
rxn02527 | Butanal + NADH + H+ <=> n-Butanol + NAD | cytosol | 1.1.1.- | rim:ROI_31820 or hpk:Hprae_2042 | -
ENZRXN-201-RXN | NADPH + H+ + Butanal <=> NADP + n-Butanol | cytosol | 1.1.1.- | rim:ROI_31820 or hpk:Hprae_2042 | -
(S,S)-Butane-2,3-diol:NAD+ oxidoreductase | (S,S)-2,3-Butanediol + NAD <=> NADH + H+ + ACTN | cytosol | 1.1.1.76 | eel:EUBELI_00707 | -
Acetoin:NAD+ oxidoreductase | ACTN + NAD <=> DTYL + NADH + H+ | cytosol | 1.1.1.-, 1.1.1.304, 1.1.1.5 | eel:EUBELI_00707 | -
(R)-Acetoin:NAD+ oxidoreductase | (-)-acetoin + NAD <=> NADH + H+ + DTYL | cytosol | 1.1.1.303 | eel:EUBELI_00707 | -
(R,R)-Butane-2,3-diol:NAD+ oxidoreductase | BDOH + NAD <=> NADH + H+ + ACTN | cytosol | 1.1.1.4 | eel:EUBELI_00707 | -
RXN-8889 | 4-Hydroxybutanoate + Acetyl-CoA <=> 4-Hydroxybutyryl-CoA + Acetate | cytosol | 2.8.3.- | arf:AR1Y2_2846 or med:MELS_0437 | -

Genes: rim:ROI_31820, hpk:Hprae_2042, eel:EUBELI_00707, arf:AR1Y2_2846, med:MELS_0437

Subsystem: Butanoate metabolism